Organism: Spiroplasma tabanidicola. Proteins placed by automatic annotation (unreviewed entries).

Member: acyl phosphate:glycerol-3-phosphate acyltransferase (EC 2.3.1.275). Genes: plsY (STABA_v1c05710, A0A6I6CD81)
  an acyl phosphate + sn-glycerol 3-phosphate = a 1-acyl-sn-glycero-3-phosphate + phosphate [RHEA:34075]
Member: phosphate acyltransferase (EC 2.3.1.274). Genes: plsX (STABA_v1c08630, A0A6I6CD39)
  a fatty acyl-[ACP] + phosphate = an acyl phosphate + holo-[ACP] [RHEA:42292]

Pathway: phospholipid metabolism (lipid metabolism) in Spiroplasma tabanidicola.
